Organism: Secale cereale
Source: MapMan bin assignment (PLAZA 5.0)

Precursor exporter (1):
GWHGASIY040197

MapMan bin: Cell wall organisation > sporopollenin > export
Identifier: 21.8.2
Parent bin: Cell wall organisation > sporopollenin
Child terms with annotated genes: Cell wall organisation > sporopollenin > export > sporopollenin precursor exporter (1)
